Pyridoxine 5'-phosphate biosynthesis in Parerythrobacter jejuensis

Class: Cofactor biosynthesis. Proteins placed by automatic annotation (unreviewed entries).

Sub-pathway: pyridoxine 5'-phosphate from D-erythrose 4-phosphate
Step 4 of 5: 4-hydroxythreonine-4-phosphate dehydrogenase (EC 1.1.1.262). Genes: pdxA (GRI94_13770, A0A845ATH1)
  4-(phosphooxy)-L-threonine + NAD(+) = 3-amino-2-oxopropyl phosphate + CO2 + NADH [RHEA:32275]
Step 5 of 5: pyridoxine 5'-phosphate synthase (EC 2.6.99.2). Genes: pdxJ (GRI94_08330, A0A845AYJ0)
  3-amino-2-oxopropyl phosphate + 1-deoxy-D-xylulose 5-phosphate = pyridoxine 5'-phosphate + phosphate + 2 H2O + H(+) [RHEA:15265]
